# DNA damage response > nucleotide excision repair (NER) > transcription-coupled nucleotide excision repair (TC-NER) > DNA repair factor (UVSSA)

Organism: Salvia bowleyana
Source: MapMan bin assignment (PLAZA 5.0)

Genes assigned to this bin (1):
- SalBow3G2635

Identifier: 14.6.2.4
Parent bin: DNA damage response > nucleotide excision repair (NER) > transcription-coupled nucleotide excision repair (TC-NER)
